# Lj1g3v4012910 targets (part 2 of 2)

Organism: Lotus japonicus
Source: PlantRegMap
Method: promoter scan with the factor's binding motif, no further support

Genes with the motif in their promoter, continued:
Lj1g3v4931640, Lj1g3v4954940, Lj1g3v4955190, Lj1g3v5020970, Lj1g3v5021200, Lj1g3v5034590, Lj1g3v5034740, Lj1g3v5060610, Lj1g3v5060620, Lj1g3v5060760, Lj1g3v5061110, Lj1g3v5061270, Lj1g3v5062500, Lj1g3v5062590, Lj1g3v5062780, Lj2g3v0000050, Lj2g3v0000310, Lj2g3v0010460, Lj2g3v0010580, Lj2g3v0025890, Lj2g3v0025920, Lj2g3v0039090, Lj2g3v0075020, Lj2g3v0075260, Lj2g3v0076270,
Lj2g3v0092570, Lj2g3v0136410, Lj2g3v0136430, Lj2g3v0167020, Lj2g3v0167110, Lj2g3v0205740, Lj2g3v0237320, Lj2g3v0253270, Lj2g3v0276750, Lj2g3v0319160, Lj2g3v0344980, Lj2g3v0346170, Lj2g3v0357280, Lj2g3v0381780, Lj2g3v0392960, Lj2g3v0413110, Lj2g3v0415160, Lj2g3v0415220, Lj2g3v0415300, Lj2g3v0415300.2, Lj2g3v0435510, Lj2g3v0435560, Lj2g3v0440390, Lj2g3v0462750, Lj2g3v0463790,
Lj2g3v0473850, Lj2g3v0484920, Lj2g3v0484930, Lj2g3v0523420, Lj2g3v0533660, Lj2g3v0549940, Lj2g3v0550020, Lj2g3v0561080, Lj2g3v0561190, Lj2g3v0561240, Lj2g3v0561250, Lj2g3v0571380, Lj2g3v0592900, Lj2g3v0604370, Lj2g3v0609650, Lj2g3v0621160, Lj2g3v0621170, Lj2g3v0621180, Lj2g3v0621190, Lj2g3v0621370, Lj2g3v0621690, Lj2g3v0621700, Lj2g3v0634920, Lj2g3v0634980, Lj2g3v0635140,
Lj2g3v0635790, Lj2g3v0636170, Lj2g3v0636250, Lj2g3v0636660, Lj2g3v0636790, Lj2g3v0638030, Lj2g3v0661600, Lj2g3v0690130, Lj2g3v0704960, Lj2g3v0704970, Lj2g3v0716010, Lj2g3v0716020, Lj2g3v0716030, Lj2g3v0719120, Lj2g3v0738560, Lj2g3v0740630, Lj2g3v0741970, Lj2g3v0741980, Lj2g3v0743120, Lj2g3v0766630, Lj2g3v0766740, Lj2g3v0766750, Lj2g3v0776900, Lj2g3v0776910, Lj2g3v0776920,
Lj2g3v0777060, Lj2g3v0777130, Lj2g3v0783690, Lj2g3v0798840, Lj2g3v0808880, Lj2g3v0812020, Lj2g3v0813250, Lj2g3v0813500, Lj2g3v0813530, Lj2g3v0813560, Lj2g3v0824590, Lj2g3v0824630, Lj2g3v0824700, Lj2g3v0824800, Lj2g3v0836950, Lj2g3v0854110, Lj2g3v0854160, Lj2g3v0855390, Lj2g3v0856570, Lj2g3v0866680, Lj2g3v0879010, Lj2g3v0889170, Lj2g3v0894390, Lj2g3v0911720, Lj2g3v0911820,
Lj2g3v0914370, Lj2g3v0914600, Lj2g3v0914630, Lj2g3v0914760, Lj2g3v0917340, Lj2g3v0934040, Lj2g3v0934050, Lj2g3v0946310, Lj2g3v1002610, Lj2g3v1012860, Lj2g3v1014340, Lj2g3v1014360, Lj2g3v1014370, Lj2g3v1014430, Lj2g3v1019730, Lj2g3v1019740, Lj2g3v1019910, Lj2g3v1022270, Lj2g3v1022340, Lj2g3v1022780, Lj2g3v1024220, Lj2g3v1024230, Lj2g3v1024250, Lj2g3v1034420, Lj2g3v1034660,
Lj2g3v1035940, Lj2g3v1068310, Lj2g3v1068340, Lj2g3v1068480, Lj2g3v1068490, Lj2g3v1068690, Lj2g3v1068850, Lj2g3v1069040, Lj2g3v1069150, Lj2g3v1080710, Lj2g3v1080730, Lj2g3v1105270, Lj2g3v1131800, Lj2g3v1155240, Lj2g3v1155510, Lj2g3v1155550, Lj2g3v1155570, Lj2g3v1168890, Lj2g3v1168900, Lj2g3v1168910, Lj2g3v1172420, Lj2g3v1172520, Lj2g3v1192900, Lj2g3v1192970, Lj2g3v1198850,
Lj2g3v1201240, Lj2g3v1239960, Lj2g3v1241080, Lj2g3v1241160, Lj2g3v1242300, Lj2g3v1242370, Lj2g3v1252760, Lj2g3v1266120, Lj2g3v1277280, Lj2g3v1277380, Lj2g3v1277550, Lj2g3v1277790, Lj2g3v1278950, Lj2g3v1326360, Lj2g3v1326420, Lj2g3v1337600, Lj2g3v1337610, Lj2g3v1338860, Lj2g3v1378700, Lj2g3v1378730, Lj2g3v1389450, Lj2g3v1392640, Lj2g3v1392660, Lj2g3v1403800, Lj2g3v1404810,
Lj2g3v1414910, Lj2g3v1437330, Lj2g3v1438410, Lj2g3v1438430, Lj2g3v1438500, Lj2g3v1439560, Lj2g3v1455190, Lj2g3v1467780, Lj2g3v1467790, Lj2g3v1467970, Lj2g3v1467990, Lj2g3v1468280, Lj2g3v1468580, Lj2g3v1485050, Lj2g3v1495080, Lj2g3v1509550, Lj2g3v1533010, Lj2g3v1533040, Lj2g3v1536140, Lj2g3v1549730, Lj2g3v1550340, Lj2g3v1550350, Lj2g3v1550480, Lj2g3v1560900, Lj2g3v1573020,
Lj2g3v1587490, Lj2g3v1612040, Lj2g3v1613100, Lj2g3v1643260, Lj2g3v1645520, Lj2g3v1645530, Lj2g3v1645540, Lj2g3v1647850, Lj2g3v1647920, Lj2g3v1647930, Lj2g3v1647940, Lj2g3v1659520, Lj2g3v1659610, Lj2g3v1659620, Lj2g3v1705420, Lj2g3v1705450, Lj2g3v1705460, Lj2g3v1728760, Lj2g3v1729110, Lj2g3v1729120, Lj2g3v1731290, Lj2g3v1731300, Lj2g3v1733420, Lj2g3v1734630, Lj2g3v1734720,
Lj2g3v1734730, Lj2g3v1734840, Lj2g3v1744990, Lj2g3v1778690, Lj2g3v1778740, Lj2g3v1802040, Lj2g3v1803070, Lj2g3v1803080, Lj2g3v1804130, Lj2g3v1816230, Lj2g3v1827310, Lj2g3v1828660, Lj2g3v1828670, Lj2g3v1828870, Lj2g3v1830950, Lj2g3v1863480, Lj2g3v1863490, Lj2g3v1880820, Lj2g3v1915610, Lj2g3v1925700, Lj2g3v1965070, Lj2g3v1968240, Lj2g3v1968280, Lj2g3v1968430, Lj2g3v1979600,
Lj2g3v1979670, Lj2g3v1981880, Lj2g3v1982930, Lj2g3v1984140, Lj2g3v1984560, Lj2g3v1984630, Lj2g3v1984640, Lj2g3v1984650, Lj2g3v1985380, Lj2g3v1987500, Lj2g3v1989040, Lj2g3v1989210, Lj2g3v2000290, Lj2g3v2001420, Lj2g3v2001430, Lj2g3v2001620, Lj2g3v2001700, Lj2g3v2002010, Lj2g3v2002180, Lj2g3v2002250, Lj2g3v2002260, Lj2g3v2002310, Lj2g3v2002320, Lj2g3v2002870, Lj2g3v2003020,
Lj2g3v2017340, Lj2g3v2017390, Lj2g3v2017680, Lj2g3v2017690, Lj2g3v2017700, Lj2g3v2087830, Lj2g3v2087920, Lj2g3v2089550, Lj2g3v2099840, Lj2g3v2124240, Lj2g3v2124320, Lj2g3v2124640, Lj2g3v2125170, Lj2g3v2125180, Lj2g3v2125190, Lj2g3v2135930, Lj2g3v2147490, Lj2g3v2223020, Lj2g3v2234040, Lj2g3v2256380, Lj2g3v2279580, Lj2g3v2336360, Lj2g3v2338410, Lj2g3v2339470, Lj2g3v2376990,
Lj2g3v2377010, Lj2g3v2400300, Lj2g3v2412450, Lj2g3v2416030, Lj2g3v2471460, Lj2g3v2472500, Lj2g3v2507910, Lj2g3v2522140, Lj2g3v2537490, Lj2g3v2537560, Lj2g3v2540620, Lj2g3v2558980, Lj2g3v2573380, Lj2g3v2598850, Lj2g3v2599880, Lj2g3v2624110, Lj2g3v2647200, Lj2g3v2660410, Lj2g3v2661580, Lj2g3v2690190, Lj2g3v2690210, Lj2g3v2748760, Lj2g3v2771260, Lj2g3v2795590, Lj2g3v2843070,
Lj2g3v2843400, Lj2g3v2843460, Lj2g3v2843470, Lj2g3v2843510, Lj2g3v2843700, Lj2g3v2855840, Lj2g3v2855850, Lj2g3v2876130, Lj2g3v2878260, Lj2g3v2900000, Lj2g3v2925160, Lj2g3v3007440, Lj2g3v3007560, Lj2g3v3018630, Lj2g3v3022900, Lj2g3v3058490, Lj2g3v3058520, Lj2g3v3058560, Lj2g3v3058570, Lj2g3v3059740, Lj2g3v3084140, Lj2g3v3084170, Lj2g3v3086510, Lj2g3v3109540, Lj2g3v3109550,
Lj2g3v3109770, Lj2g3v3111000, Lj2g3v3111010, Lj2g3v3125470, Lj2g3v3149530, Lj2g3v3152930, Lj2g3v3184290, Lj2g3v3188360, Lj2g3v3224230, Lj2g3v3224240, Lj2g3v3246900, Lj2g3v3260100, Lj2g3v3260110, Lj2g3v3281270, Lj2g3v3315620, Lj2g3v3315670, Lj2g3v3319290, Lj2g3v3320680, Lj2g3v3337350, Lj2g3v3337810, Lj2g3v3338890, Lj2g3v3338950, Lj2g3v3339180, Lj2g3v3339190, Lj2g3v3339430,
Lj2g3v3339490, Lj2g3v3339530, Lj2g3v3339720, Lj2g3v3339780, Lj2g3v3341890, Lj2g3v3393220, Lj2g3v3413300, Lj3g3v0002220, Lj3g3v0028580, Lj3g3v0030660, Lj3g3v0030670, Lj3g3v0030690, Lj3g3v0042060, Lj3g3v0044260, Lj3g3v0065490, Lj3g3v0095850, Lj3g3v0095860, Lj3g3v0116140, Lj3g3v0129400, Lj3g3v0139570, Lj3g3v0190810, Lj3g3v0271550, Lj3g3v0275730, Lj3g3v0275740, Lj3g3v0275750,
Lj3g3v0275760, Lj3g3v0275780, Lj3g3v0275810, Lj3g3v0290240, Lj3g3v0290490, Lj3g3v0323280, Lj3g3v0323390, Lj3g3v0370380, Lj3g3v0370480, Lj3g3v0392830, Lj3g3v0394900, Lj3g3v0397190, Lj3g3v0419530, Lj3g3v0421650, Lj3g3v0421680, Lj3g3v0424060, Lj3g3v0424070, Lj3g3v0427300, Lj3g3v0427310, Lj3g3v0428500, Lj3g3v0429050, Lj3g3v0429560, Lj3g3v0429630, Lj3g3v0439780, Lj3g3v0461090,
Lj3g3v0461750, Lj3g3v0461780, Lj3g3v0462030, Lj3g3v0462300, Lj3g3v0463500, Lj3g3v0464720, Lj3g3v0464870, Lj3g3v0465910, Lj3g3v0478030, Lj3g3v0478040, Lj3g3v0478050, Lj3g3v0514080, Lj3g3v0537450, Lj3g3v0549630, Lj3g3v0565000, Lj3g3v0566080, Lj3g3v0595280, Lj3g3v0599560, Lj3g3v0602620, Lj3g3v0602630, Lj3g3v0614840, Lj3g3v0614850, Lj3g3v0630350, Lj3g3v0668960, Lj3g3v0681680,
Lj3g3v0681690, Lj3g3v0683890, Lj3g3v0683900, Lj3g3v0708120, Lj3g3v0718280, Lj3g3v0718330, Lj3g3v0718360, Lj3g3v0718640, Lj3g3v0740450, Lj3g3v0742540, Lj3g3v0742550, Lj3g3v0754870, Lj3g3v0754880, Lj3g3v0754960, Lj3g3v0754970, Lj3g3v0755030, Lj3g3v0755680, Lj3g3v0797440, Lj3g3v0807810, Lj3g3v0821250, Lj3g3v0824930, Lj3g3v0826130, Lj3g3v0932390, Lj3g3v0938010, Lj3g3v0938070,
Lj3g3v0938110, Lj3g3v0948310, Lj3g3v0950090, Lj3g3v0950750, Lj3g3v0951110, Lj3g3v0964190, Lj3g3v0965970, Lj3g3v0966280, Lj3g3v0966300, Lj3g3v0966320, Lj3g3v0966430, Lj3g3v1059120, Lj3g3v1075080, Lj3g3v1088370, Lj3g3v1089380, Lj3g3v1101640, Lj3g3v1101760, Lj3g3v1101800, Lj3g3v1112950, Lj3g3v1113100, Lj3g3v1124770, Lj3g3v1128940, Lj3g3v1128960, Lj3g3v1132510, Lj3g3v1132520,
Lj3g3v1132550, Lj3g3v1148090, Lj3g3v1182340, Lj3g3v1193470, Lj3g3v1238820, Lj3g3v1294660, Lj3g3v1297180, Lj3g3v1297280, Lj3g3v1297380, Lj3g3v1341630, Lj3g3v1375920, Lj3g3v1378320, Lj3g3v1403910, Lj3g3v1404040, Lj3g3v1461450, Lj3g3v1487120, Lj3g3v1507370, Lj3g3v1527700, Lj3g3v1528110, Lj3g3v1541190, Lj3g3v1541280, Lj3g3v1541290, Lj3g3v1541310, Lj3g3v1581530, Lj3g3v1603940,
Lj3g3v1605080, Lj3g3v1605100, Lj3g3v1631850, Lj3g3v1642050, Lj3g3v1664580, Lj3g3v1668310, Lj3g3v1681520, Lj3g3v1728950, Lj3g3v1739350, Lj3g3v1770570, Lj3g3v1772930, Lj3g3v1788860, Lj3g3v1789220, Lj3g3v1790290, Lj3g3v1833070, Lj3g3v1834120, Lj3g3v1855780, Lj3g3v1866030, Lj3g3v1876090, Lj3g3v1876240, Lj3g3v1906540, Lj3g3v1906550, Lj3g3v1906560, Lj3g3v1953300, Lj3g3v1953310,
Lj3g3v1953470, Lj3g3v1953550, Lj3g3v1953560, Lj3g3v1982310, Lj3g3v1983390, Lj3g3v1983400, Lj3g3v1983550, Lj3g3v2003920, Lj3g3v2004940, Lj3g3v2004950, Lj3g3v2027310, Lj3g3v2027420, Lj3g3v2027480, Lj3g3v2027500, Lj3g3v2038590, Lj3g3v2038700, Lj3g3v2040180, Lj3g3v2043280, Lj3g3v2095940, Lj3g3v2095960, Lj3g3v2128230, Lj3g3v2170520, Lj3g3v2172620, Lj3g3v2188160, Lj3g3v2210440,
Lj3g3v2212490, Lj3g3v2236890, Lj3g3v2247040, Lj3g3v2247070, Lj3g3v2247100, Lj3g3v2247160, Lj3g3v2247170, Lj3g3v2311060, Lj3g3v2314140, Lj3g3v2315510, Lj3g3v2315520, Lj3g3v2316680, Lj3g3v2317830, Lj3g3v2318320, Lj3g3v2318350, Lj3g3v2319460, Lj3g3v2320580, Lj3g3v2320730, Lj3g3v2340920, Lj3g3v2388750, Lj3g3v2400810, Lj3g3v2414050, Lj3g3v2416320, Lj3g3v2416330, Lj3g3v2427540,
Lj3g3v2441890, Lj3g3v2442110, Lj3g3v2477730, Lj3g3v2483040, Lj3g3v2494160, Lj3g3v2515290, Lj3g3v2517510, Lj3g3v2517520, Lj3g3v2517560, Lj3g3v2517880, Lj3g3v2517910, Lj3g3v2542370, Lj3g3v2575840, Lj3g3v2576300, Lj3g3v2576360, Lj3g3v2576750, Lj3g3v2576820, Lj3g3v2576830, Lj3g3v2576880, Lj3g3v2666460, Lj3g3v2666470, Lj3g3v2693070, Lj3g3v2693080, Lj3g3v2693420, Lj3g3v2693460,
Lj3g3v2718790, Lj3g3v2735010, Lj3g3v2735020, Lj3g3v2735030, Lj3g3v2737580, Lj3g3v2740680, Lj3g3v2740690, Lj3g3v2741820, Lj3g3v2742960, Lj3g3v2769430, Lj3g3v2796730, Lj3g3v2809100, Lj3g3v2809150, Lj3g3v2825340, Lj3g3v2836400, Lj3g3v2849020, Lj3g3v2850090, Lj3g3v2850100, Lj3g3v2888700, Lj3g3v2906200, Lj3g3v2920970, Lj3g3v2921020, Lj3g3v2928410, Lj3g3v2948590, Lj3g3v2987120,
Lj3g3v2994470, Lj3g3v2994550, Lj3g3v3006250, Lj3g3v3006280, Lj3g3v3006290, Lj3g3v3006360, Lj3g3v3006370, Lj3g3v3016640, Lj3g3v3026780, Lj3g3v3026790, Lj3g3v3026820, Lj3g3v3027830, Lj3g3v3031020, Lj3g3v3033140, Lj3g3v3054580, Lj3g3v3056820, Lj3g3v3056830, Lj3g3v3069030, Lj3g3v3085480, Lj3g3v3085780, Lj3g3v3107610, Lj3g3v3176260, Lj3g3v3187340, Lj3g3v3188370, Lj3g3v3213280,
Lj3g3v3214320, Lj3g3v3236540, Lj3g3v3236550, Lj3g3v3237930, Lj3g3v3237960, Lj3g3v3261460, Lj3g3v3271560, Lj3g3v3315960, Lj3g3v3336160, Lj3g3v3336310, Lj3g3v3336330, Lj3g3v3337410, Lj3g3v3338480, Lj3g3v3338560, Lj3g3v3338600, Lj3g3v3360930, Lj3g3v3362000, Lj3g3v3375760, Lj3g3v3376290, Lj3g3v3386540, Lj3g3v3430200, Lj3g3v3475770, Lj3g3v3486850, Lj3g3v3500240, Lj3g3v3511330.3,
Lj3g3v3511380, Lj3g3v3511390, Lj3g3v3513420, Lj3g3v3513690, Lj3g3v3523810, Lj3g3v3527090, Lj3g3v3527180, Lj3g3v3527270, Lj3g3v3527430, Lj3g3v3541710, Lj3g3v3638940, Lj3g3v3639590, Lj3g3v3639620, Lj3g3v3639630, Lj3g3v3639720, Lj3g3v3639730, Lj3g3v3639740, Lj3g3v3639750, Lj3g3v3639760, Lj3g3v3639840, Lj3g3v3639860, Lj3g3v3640160, Lj3g3v3652410, Lj3g3v3654470, Lj3g3v3654520,
Lj3g3v3666560, Lj3g3v3690080, Lj3g3v3690090, Lj3g3v3690100, Lj3g3v3737710, Lj3g3v3751960, Lj3g3v3751970, Lj3g3v3752180, Lj3g3v3752200, Lj3g3v3765520, Lj4g3v0016490, Lj4g3v0073850, Lj4g3v0095140, Lj4g3v0109410, Lj4g3v0109480, Lj4g3v0119760, Lj4g3v0119790, Lj4g3v0119830, Lj4g3v0119940, Lj4g3v0120020, Lj4g3v0120030, Lj4g3v0120270, Lj4g3v0133540, Lj4g3v0135640, Lj4g3v0137730,
Lj4g3v0147770, Lj4g3v0149320, Lj4g3v0149450, Lj4g3v0151580, Lj4g3v0153680, Lj4g3v0153890, Lj4g3v0166220, Lj4g3v0166360, Lj4g3v0177480, Lj4g3v0190020, Lj4g3v0200150, Lj4g3v0216620, Lj4g3v0243990, Lj4g3v0244080, Lj4g3v0244150, Lj4g3v0268700, Lj4g3v0280820, Lj4g3v0284300, Lj4g3v0285420, Lj4g3v0285490, Lj4g3v0286050, Lj4g3v0286090, Lj4g3v0286100, Lj4g3v0286130, Lj4g3v0286140,
Lj4g3v0286210, Lj4g3v0286220, Lj4g3v0331590, Lj4g3v0331610, Lj4g3v0334720, Lj4g3v0335780, Lj4g3v0336300, Lj4g3v0336470, Lj4g3v0336620, Lj4g3v0338110, Lj4g3v0338330, Lj4g3v0340660, Lj4g3v0340870, Lj4g3v0341110, Lj4g3v0341130, Lj4g3v0341150, Lj4g3v0341160, Lj4g3v0365680, Lj4g3v0385810, Lj4g3v0386050, Lj4g3v0409500, Lj4g3v0409550, Lj4g3v0445400, Lj4g3v0445410, Lj4g3v0445630,
Lj4g3v0445670, Lj4g3v0446740, Lj4g3v0448950, Lj4g3v0450110, Lj4g3v0450130, Lj4g3v0450410, Lj4g3v0450510, Lj4g3v0450760, Lj4g3v0450850, Lj4g3v0450900, Lj4g3v0450920, Lj4g3v0451130, Lj4g3v0472940, Lj4g3v0472970, Lj4g3v0473170, Lj4g3v0473280, Lj4g3v0473360, Lj4g3v0473780, Lj4g3v0473870, Lj4g3v0484200, Lj4g3v0484510, Lj4g3v0484690, Lj4g3v0485310, Lj4g3v0485320, Lj4g3v0485380,
Lj4g3v0485420, Lj4g3v0485680, Lj4g3v0485910, Lj4g3v0486130, Lj4g3v0486340, Lj4g3v0496490, Lj4g3v0496520, Lj4g3v0496750, Lj4g3v0509030, Lj4g3v0511330, Lj4g3v0512340, Lj4g3v0575020, Lj4g3v0575050, Lj4g3v0575220, Lj4g3v0575430, Lj4g3v0585750, Lj4g3v0620090, Lj4g3v0620530, Lj4g3v0620560, Lj4g3v0620590, Lj4g3v0620630, Lj4g3v0630810, Lj4g3v0630980, Lj4g3v0631020, Lj4g3v0631050,
Lj4g3v0631120, Lj4g3v0633490, Lj4g3v0654610, Lj4g3v0654630, Lj4g3v0654870, Lj4g3v0668010, Lj4g3v0668150, Lj4g3v0668280, Lj4g3v0669530, Lj4g3v0669720, Lj4g3v0681930, Lj4g3v0684250, Lj4g3v0685360, Lj4g3v0730760, Lj4g3v0731770, Lj4g3v0756970, Lj4g3v0758010, Lj4g3v0758030, Lj4g3v0758080, Lj4g3v0758100, Lj4g3v0758120, Lj4g3v0768580, Lj4g3v0768620, Lj4g3v0768740, Lj4g3v0772180,
Lj4g3v0793280, Lj4g3v0793290, Lj4g3v0793400, Lj4g3v0804540, Lj4g3v0816830, Lj4g3v0816840, Lj4g3v0816850, Lj4g3v0877680, Lj4g3v0877720, Lj4g3v0911400, Lj4g3v0914500, Lj4g3v0937810, Lj4g3v0949920, Lj4g3v0962220, Lj4g3v0962300, Lj4g3v0975440, Lj4g3v0975540, Lj4g3v0975550, Lj4g3v0975560, Lj4g3v0986760, Lj4g3v0987810, Lj4g3v0998910, Lj4g3v1021110, Lj4g3v1034350, Lj4g3v1034360,
Lj4g3v1034380, Lj4g3v1037460, Lj4g3v1037560, Lj4g3v1037740, Lj4g3v1037750, Lj4g3v1062290, Lj4g3v1073440, Lj4g3v1073620, Lj4g3v1073640, Lj4g3v1090530, Lj4g3v1097270, Lj4g3v1107910, Lj4g3v1108080, Lj4g3v1108150, Lj4g3v1118450, Lj4g3v1140630, Lj4g3v1140660, Lj4g3v1151840, Lj4g3v1153130, Lj4g3v1154260, Lj4g3v1154360, Lj4g3v1154440, Lj4g3v1154480, Lj4g3v1199750, Lj4g3v1199760,
Lj4g3v1223850, Lj4g3v1263390, Lj4g3v1273400, Lj4g3v1273690, Lj4g3v1273840, Lj4g3v1273920, Lj4g3v1273940, Lj4g3v1286210, Lj4g3v1287260, Lj4g3v1287390, Lj4g3v1287410, Lj4g3v1303730, Lj4g3v1303740, Lj4g3v1303770, Lj4g3v1313810, Lj4g3v1315020, Lj4g3v1328880, Lj4g3v1329160, Lj4g3v1329250, Lj4g3v1329490, Lj4g3v1329760, Lj4g3v1330680, Lj4g3v1330700, Lj4g3v1334730, Lj4g3v1334980,
Lj4g3v1335060, Lj4g3v1335200, Lj4g3v1335220, Lj4g3v1335580, Lj4g3v1345770, Lj4g3v1366850, Lj4g3v1388190, Lj4g3v1388430, Lj4g3v1388440, Lj4g3v1389080, Lj4g3v1389130, Lj4g3v1389350, Lj4g3v1412070, Lj4g3v1438590, Lj4g3v1440770, Lj4g3v1452000, Lj4g3v1453030, Lj4g3v1539400, Lj4g3v1539410, Lj4g3v1583840, Lj4g3v1614550, Lj4g3v1614730, Lj4g3v1614790, Lj4g3v1617900, Lj4g3v1633160,
Lj4g3v1634180, Lj4g3v1682030, Lj4g3v1682040, Lj4g3v1683270, Lj4g3v1719770, Lj4g3v1720880, Lj4g3v1721910, Lj4g3v1736070, Lj4g3v1784860, Lj4g3v1787010, Lj4g3v1787050, Lj4g3v1813500, Lj4g3v1843650, Lj4g3v1877050, Lj4g3v1880520, Lj4g3v1880590, Lj4g3v1880890, Lj4g3v1880970, Lj4g3v1881520, Lj4g3v1881750, Lj4g3v1881760, Lj4g3v1881820, Lj4g3v1881840, Lj4g3v1896530, Lj4g3v1936610,
Lj4g3v1969840, Lj4g3v1969840.3, Lj4g3v1983510, Lj4g3v1983520, Lj4g3v1983650, Lj4g3v2003020, Lj4g3v2020470, Lj4g3v2023980, Lj4g3v2046190, Lj4g3v2058320, Lj4g3v2092570, Lj4g3v2093790, Lj4g3v2106120, Lj4g3v2106130, Lj4g3v2121730, Lj4g3v2139170, Lj4g3v2139180, Lj4g3v2139650, Lj4g3v2140190, Lj4g3v2151420, Lj4g3v2172480, Lj4g3v2172580, Lj4g3v2175060, Lj4g3v2176090, Lj4g3v2179180,
Lj4g3v2179230, Lj4g3v2179250, Lj4g3v2191440, Lj4g3v2203570, Lj4g3v2203590, Lj4g3v2214880, Lj4g3v2214910, Lj4g3v2214990, Lj4g3v2215170, Lj4g3v2215180, Lj4g3v2249050, Lj4g3v2250350, Lj4g3v2253640, Lj4g3v2267480, Lj4g3v2267490, Lj4g3v2267570, Lj4g3v2270870, Lj4g3v2282920, Lj4g3v2290270, Lj4g3v2292360, Lj4g3v2295560, Lj4g3v2295970, Lj4g3v2309300, Lj4g3v2312400, Lj4g3v2312410,
Lj4g3v2312420, Lj4g3v2312430, Lj4g3v2313630, Lj4g3v2325810, Lj4g3v2337900, Lj4g3v2364130, Lj4g3v2364140, Lj4g3v2364180, Lj4g3v2366230, Lj4g3v2373720, Lj4g3v2376250, Lj4g3v2376260, Lj4g3v2400640, Lj4g3v2404370, Lj4g3v2434970, Lj4g3v2446220, Lj4g3v2489520, Lj4g3v2524960, Lj4g3v2526000, Lj4g3v2573790, Lj4g3v2575010, Lj4g3v2580380, Lj4g3v2591450, Lj4g3v2592460, Lj4g3v2603680,
Lj4g3v2603700, Lj4g3v2603780, Lj4g3v2604040, Lj4g3v2604210, Lj4g3v2604240, Lj4g3v2618430, Lj4g3v2618440, Lj4g3v2618460, Lj4g3v2618510, Lj4g3v2618530, Lj4g3v2618540, Lj4g3v2618590, Lj4g3v2629890, Lj4g3v2641090, Lj4g3v2678610, Lj4g3v2679660, Lj4g3v2690750, Lj4g3v2717000, Lj4g3v2717030, Lj4g3v2731630, Lj4g3v2754350, Lj4g3v2785690, Lj4g3v2799390, Lj4g3v2801760, Lj4g3v2803790,
Lj4g3v2819910, Lj4g3v2826850, Lj4g3v2846340, Lj4g3v2871740, Lj4g3v2882000, Lj4g3v2882230, Lj4g3v2882260, Lj4g3v2883370, Lj4g3v2917610, Lj4g3v2917650, Lj4g3v2951230, Lj4g3v2975820, Lj4g3v2975830, Lj4g3v2976910, Lj4g3v2990130, Lj4g3v3001270, Lj4g3v3002350, Lj4g3v3002590, Lj4g3v3002630, Lj4g3v3003910, Lj4g3v3004070, Lj4g3v3014650, Lj4g3v3014750, Lj4g3v3058250, Lj4g3v3061540,
Lj4g3v3099220, Lj4g3v3113490, Lj4g3v3113780, Lj4g3v3114130, Lj4g3v3114560, Lj4g3v3114820, Lj5g3v0067690, Lj5g3v0070850, Lj5g3v0080900, Lj5g3v0085120, Lj5g3v0104730, Lj5g3v0104740, Lj5g3v0105860, Lj5g3v0112010, Lj5g3v0122080, Lj5g3v0122180, Lj5g3v0123230, Lj5g3v0134270, Lj5g3v0175620, Lj5g3v0186640, Lj5g3v0186710, Lj5g3v0228140, Lj5g3v0242270, Lj5g3v0243280, Lj5g3v0243290,
Lj5g3v0265830, Lj5g3v0265870, Lj5g3v0276960, Lj5g3v0279130, Lj5g3v0290700, Lj5g3v0296060, Lj5g3v0308500, Lj5g3v0309130, Lj5g3v0358760, Lj5g3v0391440, Lj5g3v0402720, Lj5g3v0404920, Lj5g3v0405020, Lj5g3v0406130, Lj5g3v0409290, Lj5g3v0409300, Lj5g3v0433560, Lj5g3v0433730, Lj5g3v0471350, Lj5g3v0483830, Lj5g3v0483840, Lj5g3v0483850, Lj5g3v0510860, Lj5g3v0511080, Lj5g3v0511090,
Lj5g3v0525240, Lj5g3v0525250, Lj5g3v0525260, Lj5g3v0526320, Lj5g3v0526460, Lj5g3v0526600, Lj5g3v0528970, Lj5g3v0529050, Lj5g3v0539780, Lj5g3v0540000, Lj5g3v0575450, Lj5g3v0585490, Lj5g3v0614440, Lj5g3v0614630, Lj5g3v0614770, Lj5g3v0614850, Lj5g3v0615260, Lj5g3v0615870, Lj5g3v0615880, Lj5g3v0616040, Lj5g3v0616160, Lj5g3v0616350, Lj5g3v0616360, Lj5g3v0627070, Lj5g3v0641410,
Lj5g3v0642790, Lj5g3v0642820, Lj5g3v0657000, Lj5g3v0659660, Lj5g3v0659900, Lj5g3v0670350, Lj5g3v0670530, Lj5g3v0670700, Lj5g3v0670870, Lj5g3v0691280, Lj5g3v0705410, Lj5g3v0706470, Lj5g3v0706710, Lj5g3v0709830, Lj5g3v0711010, Lj5g3v0711170, Lj5g3v0724730, Lj5g3v0724740, Lj5g3v0746820, Lj5g3v0746870, Lj5g3v0747200, Lj5g3v0747230, Lj5g3v0769410, Lj5g3v0769530, Lj5g3v0817560,
Lj5g3v0838850, Lj5g3v0841140, Lj5g3v0841190, Lj5g3v0841210, Lj5g3v0841220, Lj5g3v0845510, Lj5g3v0845520, Lj5g3v0845530, Lj5g3v0845540, Lj5g3v0845550, Lj5g3v0855730, Lj5g3v0855830, Lj5g3v0855840, Lj5g3v0855860, Lj5g3v0878240, Lj5g3v0890580, Lj5g3v0890590, Lj5g3v0921020, Lj5g3v0921240, Lj5g3v0941980, Lj5g3v0962230, Lj5g3v0962240, Lj5g3v0962910, Lj5g3v0963060, Lj5g3v0963170,
Lj5g3v0963230, Lj5g3v0963240, Lj5g3v0975660, Lj5g3v0975730, Lj5g3v0975740, Lj5g3v0975770, Lj5g3v0975900, Lj5g3v0976260, Lj5g3v1000960, Lj5g3v1001970, Lj5g3v1003320, Lj5g3v1003370, Lj5g3v1004200, Lj5g3v1004210, Lj5g3v1004420, Lj5g3v1014530, Lj5g3v1015350, Lj5g3v1015540, Lj5g3v1015560, Lj5g3v1016940, Lj5g3v1062400, Lj5g3v1062550, Lj5g3v1117150, Lj5g3v1118330, Lj5g3v1131870,
Lj5g3v1131880, Lj5g3v1168740, Lj5g3v1170970, Lj5g3v1174300, Lj5g3v1174570, Lj5g3v1176760, Lj5g3v1177000, Lj5g3v1177030, Lj5g3v1190120, Lj5g3v1201250, Lj5g3v1207860, Lj5g3v1207870, Lj5g3v1207880, Lj5g3v1207900, Lj5g3v1208440, Lj5g3v1290160, Lj5g3v1314560, Lj5g3v1314600, Lj5g3v1353000, Lj5g3v1355040, Lj5g3v1412920, Lj5g3v1412950, Lj5g3v1412970, Lj5g3v1415280, Lj5g3v1415380,
Lj5g3v1426510, Lj5g3v1427780, Lj5g3v1463400, Lj5g3v1463440, Lj5g3v1497890, Lj5g3v1497980, Lj5g3v1498130, Lj5g3v1498180, Lj5g3v1498350, Lj5g3v1498360, Lj5g3v1533310, Lj5g3v1533510, Lj5g3v1537650, Lj5g3v1548810, Lj5g3v1548830, Lj5g3v1598520, Lj5g3v1599610, Lj5g3v1601930, Lj5g3v1602050, Lj5g3v1604500, Lj5g3v1627870, Lj5g3v1631030, Lj5g3v1642090, Lj5g3v1682510, Lj5g3v1695660,
Lj5g3v1696790, Lj5g3v1696800, Lj5g3v1696870, Lj5g3v1697170, Lj5g3v1697290, Lj5g3v1697350, Lj5g3v1697840, Lj5g3v1698890, Lj5g3v1698900, Lj5g3v1698960, Lj5g3v1701510, Lj5g3v1722610, Lj5g3v1749240, Lj5g3v1772510, Lj5g3v1775020, Lj5g3v1777190, Lj5g3v1792320, Lj5g3v1796830, Lj5g3v1811430, Lj5g3v1811580, Lj5g3v1811770, Lj5g3v1812820, Lj5g3v1817270, Lj5g3v1817280, Lj5g3v1853300,
Lj5g3v1853460, Lj5g3v1872990, Lj5g3v1888370, Lj5g3v1914000, Lj5g3v1914100, Lj5g3v1927270, Lj5g3v1927310, Lj5g3v1927340, Lj5g3v1938430, Lj5g3v1949780, Lj5g3v1955080, Lj5g3v1955120, Lj5g3v1955630, Lj5g3v1955670, Lj5g3v1957010, Lj5g3v1957020, Lj5g3v1960140, Lj5g3v1960160, Lj5g3v1962300, Lj5g3v1975410, Lj5g3v1975420, Lj5g3v1986530, Lj5g3v1988860, Lj5g3v2013890, Lj5g3v2013900,
Lj5g3v2013940, Lj5g3v2027210, Lj5g3v2029630, Lj5g3v2029770, Lj5g3v2045140, Lj5g3v2045170, Lj5g3v2057460, Lj5g3v2060640, Lj5g3v2063130, Lj5g3v2099630, Lj5g3v2110880, Lj5g3v2111970, Lj5g3v2112160, Lj5g3v2112170, Lj5g3v2112240, Lj5g3v2112280, Lj5g3v2112350, Lj5g3v2113370, Lj5g3v2113380, Lj5g3v2133720, Lj5g3v2148210, Lj5g3v2149340, Lj5g3v2152680, Lj5g3v2168370, Lj5g3v2183650,
Lj5g3v2240770, Lj5g3v2241050, Lj5g3v2244580, Lj5g3v2244670, Lj5g3v2246110, Lj5g3v2258310, Lj5g3v2258330, Lj5g3v2258600, Lj5g3v2264090, Lj5g3v2265250, Lj5g3v2266330, Lj5g3v2288470, Lj5g3v2288950, Lj5g3v2289040, Lj5g3v2292610, Lj5g3v2297780, Lj5g3v2297790, Lj5g3v2298030, Lj5g3v2298200, Lj5g3v2300340, Lj5g3v2300360, Lj6g3v0000030, Lj6g3v0000060, Lj6g3v0000070, Lj6g3v0000080,
Lj6g3v0003410, Lj6g3v0030020, Lj6g3v0057780, Lj6g3v0057870, Lj6g3v0057880, Lj6g3v0057930, Lj6g3v0180310, Lj6g3v0183940, Lj6g3v0184210, Lj6g3v0184220, Lj6g3v0184240, Lj6g3v0184250, Lj6g3v0217170, Lj6g3v0227260, Lj6g3v0227270, Lj6g3v0247670, Lj6g3v0247680, Lj6g3v0350640, Lj6g3v0366910, Lj6g3v0423840, Lj6g3v0433960, Lj6g3v0435070, Lj6g3v0435090, Lj6g3v0435110, Lj6g3v0437230,
Lj6g3v0437360, Lj6g3v0440050, Lj6g3v0450070, Lj6g3v0463430, Lj6g3v0468290, Lj6g3v0468400, Lj6g3v0469640, Lj6g3v0484070, Lj6g3v0497370, Lj6g3v0519450, Lj6g3v0521530, Lj6g3v0521560, Lj6g3v0521670, Lj6g3v0523820, Lj6g3v0523830, Lj6g3v0524020, Lj6g3v0528370, Lj6g3v0574850, Lj6g3v0574860, Lj6g3v0585700, Lj6g3v0607090, Lj6g3v0623120, Lj6g3v0647540, Lj6g3v0647550, Lj6g3v0657720,
Lj6g3v0673390, Lj6g3v0727690, Lj6g3v0727720, Lj6g3v0727730, Lj6g3v0740000, Lj6g3v0740010, Lj6g3v0753120, Lj6g3v0753250, Lj6g3v0760340, Lj6g3v0775940, Lj6g3v0775950, Lj6g3v0775960, Lj6g3v0776130, Lj6g3v0778620, Lj6g3v0778660, Lj6g3v0778670, Lj6g3v0803350, Lj6g3v0815660, Lj6g3v0815760, Lj6g3v0819100, Lj6g3v0820190, Lj6g3v0820250, Lj6g3v0857780, Lj6g3v0896440, Lj6g3v0896570,
Lj6g3v0897590, Lj6g3v0898670, Lj6g3v0898740, Lj6g3v0919890, Lj6g3v0920230, Lj6g3v0920380, Lj6g3v0920720, Lj6g3v0920730, Lj6g3v0921020, Lj6g3v0922040, Lj6g3v0922050, Lj6g3v0925810, Lj6g3v0925890, Lj6g3v0925900, Lj6g3v0925930, Lj6g3v0926990, Lj6g3v0927840, Lj6g3v0928970, Lj6g3v0933450, Lj6g3v0933460, Lj6g3v0936970, Lj6g3v0959390, Lj6g3v0961590, Lj6g3v1018440, Lj6g3v1049060,
Lj6g3v1049080, Lj6g3v1055560, Lj6g3v1065740, Lj6g3v1077560, Lj6g3v1077620, Lj6g3v1077680, Lj6g3v1078160, Lj6g3v1078170, Lj6g3v1078210, Lj6g3v1078570, Lj6g3v1078600, Lj6g3v1088750, Lj6g3v1088880, Lj6g3v1089070, Lj6g3v1093240, Lj6g3v1093260, Lj6g3v1093270, Lj6g3v1093400, Lj6g3v1093460, Lj6g3v1093550, Lj6g3v1093600, Lj6g3v1094770, Lj6g3v1094800, Lj6g3v1104930, Lj6g3v1104950,
Lj6g3v1126410, Lj6g3v1138520, Lj6g3v1150720, Lj6g3v1160770, Lj6g3v1162880, Lj6g3v1162900, Lj6g3v1162950, Lj6g3v1211730, Lj6g3v1211840, Lj6g3v1226330, Lj6g3v1249620, Lj6g3v1259700, Lj6g3v1302890, Lj6g3v1302900, Lj6g3v1302920, Lj6g3v1302940, Lj6g3v1302970, Lj6g3v1302990, Lj6g3v1331880, Lj6g3v1333240, Lj6g3v1356490, Lj6g3v1356500, Lj6g3v1370720, Lj6g3v1372090, Lj6g3v1392620,
Lj6g3v1415830, Lj6g3v1415950, Lj6g3v1422200, Lj6g3v1448670, Lj6g3v1451870, Lj6g3v1463950, Lj6g3v1468230, Lj6g3v1480350, Lj6g3v1513620, Lj6g3v1513710, Lj6g3v1514860, Lj6g3v1600830, Lj6g3v1629740, Lj6g3v1629880, Lj6g3v1630020, Lj6g3v1692470, Lj6g3v1720580, Lj6g3v1752930, Lj6g3v1752960, Lj6g3v1766600, Lj6g3v1776620, Lj6g3v1812180, Lj6g3v1824240, Lj6g3v1825290, Lj6g3v1880270,
Lj6g3v1880310, Lj6g3v1880380, Lj6g3v1880420, Lj6g3v1887740, Lj6g3v1887900, Lj6g3v1898110, Lj6g3v1898190, Lj6g3v1901360, Lj6g3v1901390, Lj6g3v1902440, Lj6g3v1915850, Lj6g3v1916070, Lj6g3v1916140, Lj6g3v1918200, Lj6g3v1919360, Lj6g3v1931440, Lj6g3v1945160, Lj6g3v1951770, Lj6g3v1951780, Lj6g3v1954190, Lj6g3v1966340, Lj6g3v1966620, Lj6g3v1984410, Lj6g3v1984450, Lj6g3v1984460,
Lj6g3v1984470, Lj6g3v1984560, Lj6g3v1985680, Lj6g3v1995820, Lj6g3v1995870, Lj6g3v2006280, Lj6g3v2006290, Lj6g3v2006590, Lj6g3v2006990, Lj6g3v2018670, Lj6g3v2019710, Lj6g3v2044440, Lj6g3v2084650, Lj6g3v2171780, Lj6g3v2171790, Lj6g3v2192230, Lj6g3v2192280, Lj6g3v2192360, Lj6g3v2193410, Lj6g3v2193670, Lj6g3v2207000, Lj6g3v2207010, Lj6g3v2218350, Lj6g3v2218780, Lj6g3v2221990,
Lj6g3v2222100, Lj6g3v2222130, Lj6g3v2245570, Lj6g3v2258850, Lj6g3v2272110, Lj6g3v2274500, Lj6g3v2274950, Lj6g3v2275190
